Pathway: Glycosaminoglycan degradation - Lipotes vexillifer (Yangtze River dolphin)
KEGG pathway lve00531
Organism: Lipotes vexillifer (Yangtze River dolphin) (Eukaryotes > Animals > Mammals > Artiodactyla)
Projected from a reference pathway through KEGG orthologs, so not all of it need apply to this organism.
Class: Metabolism > Glycan biosynthesis and metabolism

## Heparan sulfate degradation (module M00078, complete in this genome)
1. Heparan sulfate <=> (GlcA)2 (GlcN)1 (GlcNAc)1 (LIdoA)1 (S)4. Heparan sulfate + H2O <=> Heparan sulfate + G13034 (R07811, EC 3.2.1.166, 3.2.1.-). Catalysed by heparanase: HPSE (103084178); heparanase 2: HPSE2 (103073307).
2. (GlcA)2 (GlcN)1 (GlcNAc)1 (LIdoA)1 (S)4 => (GlcA)2 (GlcN)1 (GlcNAc)1 (LIdoA)1 (S)3. G13034 + H2O <=> G13035 + Sulfate (R07812, EC 3.1.6.13). Catalysed by iduronate 2-sulfatase: IDS (103078281).
3. (GlcA)2 (GlcN)1 (GlcNAc)1 (LIdoA)1 (S)3 => (GlcA)2 (GlcN)1 (GlcNAc)1 (S)3. G13035 + H2O <=> G13036 + L-Iduronic acid (R07813, EC 3.2.1.76). Catalysed by L-iduronidase: IDUA (103070974).
4. (GlcA)2 (GlcN)1 (GlcNAc)1 (S)3 => (GlcA)2 (GlcN)1 (GlcNAc)1 (S)2. G13036 + H2O <=> G13037 + Sulfate (R07814, EC 3.10.1.1). Catalysed by N-sulfoglucosamine sulfohydrolase: SGSH (103089895).
5. (GlcA)2 (GlcN)1 (GlcNAc)1 (S)2 => (GlcA)2 (GlcNAc)2 (S)2. Acetyl-CoA + G13037 <=> CoA + G13038 (R07815, EC 2.3.1.78). Catalysed by heparan-alpha-glucosaminide N-acetyltransferase: HGSNAT (103085420).
6. (GlcA)2 (GlcNAc)2 (S)2 => (GlcA)2 (GlcNAc)1 (S)2. G13038 + H2O <=> G13039 + N-Acetyl-D-glucosamine (R07816, EC 3.2.1.50). Catalysed by alpha-N-acetylglucosaminidase: NAGLU (103069798).
7. (GlcA)2 (GlcNAc)1 (S)2 => (GlcA)2 (GlcNAc)1 (S)1. Reaction R07817. No gene is listed for this step.
8. (GlcA)2 (GlcNAc)1 (S)1 => (GlcA)1 (GlcNAc)1 (S)1. G13040 + H2O <=> G09660 + D-Glucuronate (R07818, EC 3.2.1.31). Catalysed by beta-glucuronidase: GUSB (103091194).
9. (GlcA)1 (GlcNAc)1 (S)1 => (GlcA)1 (GlcNAc)1. G09660 + H2O <=> G02632 + Sulfate (R07819, EC 3.1.6.14). Catalysed by N-acetylglucosamine-6-sulfatase: GNS (103082537).

## Keratan sulfate degradation (module M00079, complete in this genome)
1. Keratan sulfate => (Gal)2 (GlcNAc)2 (S)3. Reaction R07805. No gene is listed for this step.
2. (Gal)2 (GlcNAc)2 (S)3 => (Gal)2 (GlcNAc)2 (S)2. G01945 + H2O <=> G01977 + Sulfate (R07806, EC 3.1.6.4). Catalysed by N-acetylgalactosamine-6-sulfatase: GALNS (103068680).
3. (Gal)2 (GlcNAc)2 (S)2 => (Gal)1 (GlcNAc)2 (S)2. G01977 + H2O <=> G13073 + D-Galactose (R07807, EC 3.2.1.23). Catalysed by beta-galactosidase: GLB1 (103088413).
4. (Gal)1 (GlcNAc)2 (S)2 => (Gal)1 (GlcNAc)2 (S)1. G13073 + H2O <=> G13074 + Sulfate (R07808, EC 3.1.6.14). Catalysed by N-acetylglucosamine-6-sulfatase: GNS.
5. (Gal)1 (GlcNAc)2 (S)1 => (Gal)1 (GlcNAc)1 (S)1. G13074 + H2O <=> G01391 + N-Acetyl-D-glucosamine (R07809, EC 3.2.1.52). Catalysed by hexosaminidase: HEXA (103081462), HEXB (103082425).
* Alternative to steps 4-5: (Gal)1 (GlcNAc)2 (S)2 => (Gal)1 (GlcNAc)1 (S)1. G13073 + H2O <=> G01391 + N-Acetyl-D-glucosamine 6-sulfate (R07810, EC 3.2.1.52). Catalysed by hexosaminidase: HEXA, HEXB.

## Dermatan sulfate degradation (module M00076, complete in this genome)
1. Dermatan sulfate => (GalNAc)2 (GlcA)1 (LIdoA)1 (S)3. Reaction R07820. No gene is listed for this step.
2. (GalNAc)2 (GlcA)1 (LIdoA)1 (S)3 => (GalNAc)2 (GlcA)1 (LIdoA)1 (S)2. G13041 + H2O <=> G13042 + Sulfate (R07821, EC 3.1.6.13). Catalysed by iduronate 2-sulfatase: IDS.
3. (GalNAc)2 (GlcA)1 (LIdoA)1 (S)2 => (GalNAc)2 (GlcA)1 (S)2. G13042 + H2O <=> G12336 + L-Iduronic acid (R07822, EC 3.2.1.76). Catalysed by L-iduronidase: IDUA.
4. (GalNAc)2 (GlcA)1 (S)2 => (GalNAc)2 (GlcA)1 (S)1. G12336 + H2O <=> G13043 + Sulfate (R07823, EC 3.1.6.12). Catalysed by arylsulfatase B: ARSB (103080763).
5. (GalNAc)2 (GlcA)1 (S)1 => DWA-2. G13043 + H2O <=> DWA-2 + N-Acetylgalactosamine (R07824, EC 3.2.1.35). Catalysed by hyaluronoglucosaminidase: HYAL3 (103071921), HYAL1 (103072374), HYAL2 (103073012), SPAM1 (103082114), HYAL4 (103082392).

## Further reactions
* (GalNAc)2 (GlcA)1 (S)2 => DWA-2. G12336 + H2O <=> DWA-2 + N-Acetylgalactosamine 4-sulfate (R07825, EC 3.2.1.35). Catalysed by hyaluronoglucosaminidase: HYAL3, HYAL1, HYAL2, SPAM1, HYAL4.
* Hyaluronic acid => (GlcA)2 (GlcNAc)2. Hyaluronic acid + H2O <=> Hyaluronic acid + G00526 (R10905, EC 3.2.1.35). Catalysed by hyaluronoglucosaminidase: HYAL3, HYAL1, HYAL2, SPAM1, HYAL4.
* (GlcA)2 (GlcNAc)2 => (GlcA)1 (GlcNAc)2. G00526 + H2O <=> G00711 + D-Glucuronate (R10830, EC 3.2.1.31). Catalysed by beta-glucuronidase: GUSB.

## Modules complete in this genome
* Dermatan sulfate degradation (M00076)
* Chondroitin sulfate degradation (M00077)
* Heparan sulfate degradation (M00078)
* Keratan sulfate degradation (M00079)
